# Fatty acid biosynthesis - Flaviflexus salsibiostraticola
KEGG pathway fsl00061
Organism: Flaviflexus salsibiostraticola (Prokaryotes > Bacteria > Actinomycetota > Flaviflexus)
Genes are placed on KEGG's reference pathway by orthology. The organism may not use every step.
Class: Metabolism > Lipid metabolism

[Fatty acid biosynthesis, elongation (module M00083, complete in this genome)]
1. Acetyl-[acyl-carrier protein] + Malonyl-[acyl-carrier protein] => Acetoacetyl-[acp]. Acetyl-[acyl-carrier protein] + Malonyl-[acyl-carrier protein] <=> Acetoacetyl-[acp] + CO2 + Acyl-carrier protein (R04355, EC 2.3.1.-). Catalysed by fatty acid synthase, bacteria type: EJO69_07570.
2. Acetoacetyl-[acp] <=> (3R)-3-Hydroxybutanoyl-[acyl-carrier protein]. (3R)-3-Hydroxybutanoyl-[acyl-carrier protein] + NADP+ <=> Acetoacetyl-[acp] + NADPH + H+ (R04533, EC 1.1.1.100, 2.3.1.-). Catalysed by 3-oxoacyl-[acyl-carrier protein] reductase: EJO69_08560, EJO69_01685, EJO69_03440; fatty acid synthase, bacteria type: EJO69_07570.
3. (3R)-3-Hydroxybutanoyl-[acyl-carrier protein] <=> But-2-enoyl-[acyl-carrier protein]. (3R)-3-Hydroxybutanoyl-[acyl-carrier protein] <=> But-2-enoyl-[acyl-carrier protein] + H2O (R04428, EC 2.3.1.-). Catalysed by fatty acid synthase, bacteria type: EJO69_07570.
4. But-2-enoyl-[acyl-carrier protein] <=> Butyryl-[acp]. Butyryl-[acp] + NAD+ <=> But-2-enoyl-[acyl-carrier protein] + NADH + H+ (R04429, EC 2.3.1.-). Catalysed by fatty acid synthase, bacteria type: EJO69_07570.
5. Butyryl-[acp] + Malonyl-[acyl-carrier protein] => 3-Oxohexanoyl-[acp]. Butyryl-[acp] + Malonyl-[acyl-carrier protein] <=> 3-Oxohexanoyl-[acp] + CO2 + Acyl-carrier protein (R04952, EC 2.3.1.-). Catalysed by fatty acid synthase, bacteria type: EJO69_07570.
6. 3-Oxohexanoyl-[acp] <=> (3R)-3-Hydroxyhexanoyl-[acyl-carrier protein]. (3R)-3-Hydroxyhexanoyl-[acyl-carrier protein] + NADP+ <=> 3-Oxohexanoyl-[acp] + NADPH + H+ (R04953, EC 1.1.1.100, 2.3.1.-). Catalysed by 3-oxoacyl-[acyl-carrier protein] reductase: EJO69_08560, EJO69_01685, EJO69_03440; fatty acid synthase, bacteria type: EJO69_07570.
7. (3R)-3-Hydroxyhexanoyl-[acyl-carrier protein] <=> trans-Hex-2-enoyl-[acp]. (3R)-3-Hydroxyhexanoyl-[acyl-carrier protein] <=> trans-Hex-2-enoyl-[acp] + H2O (R04954, EC 2.3.1.-). Catalysed by fatty acid synthase, bacteria type: EJO69_07570.
8. trans-Hex-2-enoyl-[acp] <=> Hexanoyl-[acp]. Hexanoyl-[acp] + NAD+ <=> trans-Hex-2-enoyl-[acp] + NADH + H+ (R04955, EC 2.3.1.-). Catalysed by fatty acid synthase, bacteria type: EJO69_07570.
9. Hexanoyl-[acp] + Malonyl-[acyl-carrier protein] => 3-Oxooctanoyl-[acp]. Hexanoyl-[acp] + Malonyl-[acyl-carrier protein] <=> 3-Oxooctanoyl-[acp] + CO2 + Acyl-carrier protein (R04957, EC 2.3.1.-). Catalysed by fatty acid synthase, bacteria type: EJO69_07570.
10. 3-Oxooctanoyl-[acp] <=> (3R)-3-Hydroxyoctanoyl-[acyl-carrier protein]. (3R)-3-Hydroxyoctanoyl-[acyl-carrier protein] + NADP+ <=> 3-Oxooctanoyl-[acp] + NADPH + H+ (R04536, EC 1.1.1.100, 2.3.1.-). Catalysed by 3-oxoacyl-[acyl-carrier protein] reductase: EJO69_08560, EJO69_01685, EJO69_03440; fatty acid synthase, bacteria type: EJO69_07570.
11. (3R)-3-Hydroxyoctanoyl-[acyl-carrier protein] <=> trans-Oct-2-enoyl-[acp]. (3R)-3-Hydroxyoctanoyl-[acyl-carrier protein] <=> trans-Oct-2-enoyl-[acp] + H2O (R04537, EC 2.3.1.-). Catalysed by fatty acid synthase, bacteria type: EJO69_07570.
12. trans-Oct-2-enoyl-[acp] <=> Octanoyl-[acp]. Octanoyl-[acp] + NAD+ <=> trans-Oct-2-enoyl-[acp] + NADH + H+ (R04958, EC 2.3.1.-). Catalysed by fatty acid synthase, bacteria type: EJO69_07570.
13. Octanoyl-[acp] + Malonyl-[acyl-carrier protein] => 3-Oxodecanoyl-[acp]. Octanoyl-[acp] + Malonyl-[acyl-carrier protein] <=> 3-Oxodecanoyl-[acp] + CO2 + Acyl-carrier protein (R04960, EC 2.3.1.-). Catalysed by fatty acid synthase, bacteria type: EJO69_07570.
14. 3-Oxodecanoyl-[acp] <=> (3R)-3-Hydroxydecanoyl-[acyl-carrier protein]. (3R)-3-Hydroxydecanoyl-[acyl-carrier protein] + NADP+ <=> 3-Oxodecanoyl-[acp] + NADPH (R04534, EC 1.1.1.100, 2.3.1.-). Catalysed by 3-oxoacyl-[acyl-carrier protein] reductase: EJO69_08560, EJO69_01685, EJO69_03440; fatty acid synthase, bacteria type: EJO69_07570.
15. (3R)-3-Hydroxydecanoyl-[acyl-carrier protein] <=> trans-Dec-2-enoyl-[acp]. (3R)-3-Hydroxydecanoyl-[acyl-carrier protein] <=> trans-Dec-2-enoyl-[acp] + H2O (R04535, EC 2.3.1.-). Catalysed by fatty acid synthase, bacteria type: EJO69_07570.
16. trans-Dec-2-enoyl-[acp] <=> Decanoyl-[acp]. Decanoyl-[acp] + NAD+ <=> trans-Dec-2-enoyl-[acp] + NADH + H+ (R04961, EC 2.3.1.-). Catalysed by fatty acid synthase, bacteria type: EJO69_07570.
17. Decanoyl-[acp] + Malonyl-[acyl-carrier protein] => 3-Oxododecanoyl-[acp]. Decanoyl-[acp] + Malonyl-[acyl-carrier protein] <=> 3-Oxododecanoyl-[acp] + CO2 + Acyl-carrier protein (R04963, EC 2.3.1.-). Catalysed by fatty acid synthase, bacteria type: EJO69_07570.
18. 3-Oxododecanoyl-[acp] <=> (3R)-3-Hydroxydodecanoyl-[acyl-carrier protein]. (3R)-3-Hydroxydodecanoyl-[acyl-carrier protein] + NADP+ <=> 3-Oxododecanoyl-[acp] + NADPH + H+ (R04964, EC 1.1.1.100, 2.3.1.-). Catalysed by 3-oxoacyl-[acyl-carrier protein] reductase: EJO69_08560, EJO69_01685, EJO69_03440; fatty acid synthase, bacteria type: EJO69_07570.
19. (3R)-3-Hydroxydodecanoyl-[acyl-carrier protein] <=> trans-Dodec-2-enoyl-[acp]. (3R)-3-Hydroxydodecanoyl-[acyl-carrier protein] <=> trans-Dodec-2-enoyl-[acp] + H2O (R04965, EC 2.3.1.-). Catalysed by fatty acid synthase, bacteria type: EJO69_07570.
20. trans-Dodec-2-enoyl-[acp] <=> Dodecanoyl-[acyl-carrier protein]. Dodecanoyl-[acyl-carrier protein] + NAD+ <=> trans-Dodec-2-enoyl-[acp] + NADH + H+ (R04724, EC 2.3.1.-). Catalysed by fatty acid synthase, bacteria type: EJO69_07570.
21. Dodecanoyl-[acyl-carrier protein] + Malonyl-[acyl-carrier protein] => 3-Oxotetradecanoyl-[acp]. Dodecanoyl-[acyl-carrier protein] + Malonyl-[acyl-carrier protein] <=> 3-Oxotetradecanoyl-[acp] + CO2 + Acyl-carrier protein (R04726, EC 2.3.1.-). Catalysed by fatty acid synthase, bacteria type: EJO69_07570.
22. 3-Oxotetradecanoyl-[acp] <=> (3R)-3-Hydroxytetradecanoyl-[acyl-carrier protein]. (3R)-3-Hydroxytetradecanoyl-[acyl-carrier protein] + NADP+ <=> 3-Oxotetradecanoyl-[acp] + NADPH + H+ (R04566, EC 1.1.1.100, 2.3.1.-). Catalysed by 3-oxoacyl-[acyl-carrier protein] reductase: EJO69_08560, EJO69_01685, EJO69_03440; fatty acid synthase, bacteria type: EJO69_07570.
23. (3R)-3-Hydroxytetradecanoyl-[acyl-carrier protein] <=> trans-Tetradec-2-enoyl-[acp]. (3R)-3-Hydroxytetradecanoyl-[acyl-carrier protein] <=> trans-Tetradec-2-enoyl-[acp] + H2O (R04568, EC 2.3.1.-). Catalysed by fatty acid synthase, bacteria type: EJO69_07570.
24. trans-Tetradec-2-enoyl-[acp] <=> Tetradecanoyl-[acp]. Tetradecanoyl-[acp] + NAD+ <=> trans-Tetradec-2-enoyl-[acp] + NADH + H+ (R04966, EC 2.3.1.-). Catalysed by fatty acid synthase, bacteria type: EJO69_07570.
25. Tetradecanoyl-[acp] + Malonyl-[acyl-carrier protein] => 3-Oxohexadecanoyl-[acp]. Tetradecanoyl-[acp] + Malonyl-[acyl-carrier protein] <=> 3-Oxohexadecanoyl-[acp] + CO2 + Acyl-carrier protein (R04968, EC 2.3.1.-). Catalysed by fatty acid synthase, bacteria type: EJO69_07570.
26. 3-Oxohexadecanoyl-[acp] <=> (3R)-3-Hydroxypalmitoyl-[acyl-carrier protein]. (3R)-3-Hydroxypalmitoyl-[acyl-carrier protein] + NADP+ <=> 3-Oxohexadecanoyl-[acp] + NADPH + H+ (R04543, EC 1.1.1.100, 2.3.1.-). Catalysed by 3-oxoacyl-[acyl-carrier protein] reductase: EJO69_08560, EJO69_01685, EJO69_03440; fatty acid synthase, bacteria type: EJO69_07570.
27. (3R)-3-Hydroxypalmitoyl-[acyl-carrier protein] <=> trans-Hexadec-2-enoyl-[acp]. (3R)-3-Hydroxypalmitoyl-[acyl-carrier protein] <=> trans-Hexadec-2-enoyl-[acp] + H2O (R04544, EC 2.3.1.-). Catalysed by fatty acid synthase, bacteria type: EJO69_07570.
28. trans-Hexadec-2-enoyl-[acp] <=> Hexadecanoyl-[acp]. Hexadecanoyl-[acp] + NAD+ <=> trans-Hexadec-2-enoyl-[acp] + NADH + H+ (R04969, EC 2.3.1.-). Catalysed by fatty acid synthase, bacteria type: EJO69_07570.

[Fatty acid biosynthesis, initiation (module M00082, partly present)]
1. Acetyl-CoA <=> Malonyl-CoA. ATP + Acetyl-CoA + HCO3- <=> ADP + Orthophosphate + Malonyl-CoA (R00742, EC 6.4.1.2). Catalysed by acetyl-CoA/propionyl-CoA/long-chain acyl-CoA carboxylase, biotin carboxylase, biotin carboxyl carrier protein: EJO69_07560.
2. Malonyl-CoA => Malonyl-[acyl-carrier protein]. Malonyl-CoA + Acyl-carrier protein <=> CoA + Malonyl-[acyl-carrier protein] (R01626, EC 2.3.1.-). Catalysed by fatty acid synthase, bacteria type: EJO69_07570.
3. From the substrate of step 1: Acetyl-CoA => Acetyl-[acyl-carrier protein]. Acetyl-CoA + Acyl-carrier protein <=> CoA + Acetyl-[acyl-carrier protein] (R01624, EC 2.3.1.-). Catalysed by fatty acid synthase, bacteria type: EJO69_07570.
4. Acetyl-[acyl-carrier protein] + Malonyl-[acyl-carrier protein] => Acetoacetyl-[acp]. Reaction R04355 (EJO69_07570), as in step 1 of module M00083.

[Further reactions]
  Hexadecanoic acid => Palmitoyl-CoA. ATP + Hexadecanoic acid + CoA <=> AMP + Palmitoyl-CoA + Diphosphate (R01280, EC 6.2.1.3). Catalysed by long-chain-fatty-acid---CoA ligase: EJO69_00425, EJO69_07855, EJO69_04395, EJO69_05115.
  3-Oxoacyl-[acyl-carrier protein] <=> (3R)-3-Hydroxyacyl-[acyl-carrier protein]. (3R)-3-Hydroxyacyl-[acyl-carrier protein] + NADP+ <=> 3-Oxoacyl-[acyl-carrier protein] + NADPH + H+ (R02767, EC 1.1.1.100). Catalysed by 3-oxoacyl-[acyl-carrier protein] reductase: EJO69_08560, EJO69_01685, EJO69_03440.
  Hexadecanoyl-[acp] + Malonyl-[acyl-carrier protein] => 3-Oxostearoyl-[acp]. Hexadecanoyl-[acp] + Malonyl-[acyl-carrier protein] <=> 3-Oxostearoyl-[acp] + Acyl-carrier protein + CO2 (R07762, EC 2.3.1.-). Catalysed by fatty acid synthase, bacteria type: EJO69_07570.
  3-Oxostearoyl-[acp] <=> (3R)-3-Hydroxyoctadecanoyl-[acyl-carrier protein]. 3-Oxostearoyl-[acp] + NADPH + H+ <=> (3R)-3-Hydroxyoctadecanoyl-[acyl-carrier protein] + NADP+ (R07763, EC 1.1.1.100, 2.3.1.-). Catalysed by 3-oxoacyl-[acyl-carrier protein] reductase: EJO69_08560, EJO69_01685, EJO69_03440; fatty acid synthase, bacteria type: EJO69_07570.
  (3R)-3-Hydroxyoctadecanoyl-[acyl-carrier protein] <=> (2E)-Octadecenoyl-[acp]. (3R)-3-Hydroxyoctadecanoyl-[acyl-carrier protein] <=> (2E)-Octadecenoyl-[acp] + H2O (R07764, EC 2.3.1.-). Catalysed by fatty acid synthase, bacteria type: EJO69_07570.
  (2E)-Octadecenoyl-[acp] <=> Octadecanoyl-[acyl-carrier protein]. (2E)-Octadecenoyl-[acp] + NADH + H+ <=> Octadecanoyl-[acyl-carrier protein] + NAD+ (R07765, EC 2.3.1.-). Catalysed by fatty acid synthase, bacteria type: EJO69_07570.
  Hexadecanoyl-[acp] => Palmitoyl-CoA. Hexadecanoyl-[acp] + CoA <=> Palmitoyl-CoA + Acyl-carrier protein (R10700, EC 2.3.1.-). Catalysed by fatty acid synthase, bacteria type: EJO69_07570.
  Long-chain fatty acid => Long-chain acyl-CoA. ATP + Long-chain fatty acid + CoA <=> AMP + Diphosphate + Long-chain acyl-CoA (R00390, EC 6.2.1.3). Catalysed by long-chain-fatty-acid---CoA ligase: EJO69_00425, EJO69_07855, EJO69_04395, EJO69_05115.
  Malonyl-CoA + Acetyl-CoA => Long-chain acyl-CoA. Acetyl-CoA + n Malonyl-CoA + n NADPH + n NADH + 2n H+ <=> Long-chain acyl-CoA + n CoA + n CO2 + n NADP+ + n NAD+ + n H2O (R12328, EC 2.3.1.-). Catalysed by fatty acid synthase, bacteria type: EJO69_07570.

[Other genes on the map]
  EJO69_00745: hypothetical protein [K02078]

[Modules complete in this genome]
  beta-Oxidation, acyl-CoA synthesis (M00086)
  Fatty acid biosynthesis, elongation (M00083)
